One subsystem of EMBL GEMs Streptomyces purpureus KA281, a genome-scale metabolic model of Streptomyces purpureus KA281: 3 reactions and 4 genes.
The model file names no subsystems; reactions are grouped by the subsystem or pathway that their identifiers have in BiGG, VMH, KEGG or MetaCyc, so a group may be only a fragment of its pathway.

reaction | equation | compartment | EC | gene rule | PMID
Adenylate kinase (Inorganic triphosphate) | AMP + Inorganic triphosphate ⇌ ADP + Diphosphate | cytosol | 2.7.4.3 | WP_019888770.1 | -
CTP synthase  NH3 | ATP + Ammonium + UTP → ADP + CTP + 2 H+ + Phosphate | cytosol | 6.3.4.2 | WP_019890207.1 or WP_028797367.1 | -
5-Methylcytosine aminohydrolase | H+ + H2O + 5-Methylcytosine ⇌ Ammonium + Thymine | cytosol | 3.5.4.1 | WP_078513538.1 | -

Genes: WP_019888770.1, WP_019890207.1, WP_028797367.1, WP_078513538.1

Subsystem: Nucleotide Metabolism